DNA replication in Flagellimonas flava

Class: Genetic information processing. Proteins placed by automatic annotation (unreviewed entries).

Member: ribonucleoside-diphosphate reductase (EC 1.17.4.1). Genes: SAMN04488116_2456 (A0A1M5MIS0)
  a 2'-deoxyribonucleoside 5'-diphosphate + [thioredoxin]-disulfide + H2O = a ribonucleoside 5'-diphosphate + [thioredoxin]-dithiol [RHEA:23252]
Other members. Genes: SAMN04488116_0297 (A0A1M5HYY0), SAMN04488116_2457 (A0A1M5MHN8)
